One subsystem of EMBL GEMs Streptomyces radiopugnans CGMCC 4 3519, a genome-scale metabolic model of Streptomyces radiopugnans CGMCC 4 3519: 11 reactions and 7 genes.
The model file names no subsystems; reactions are grouped by the subsystem or pathway that their identifiers have in BiGG, VMH, KEGG or MetaCyc, so a group may be only a fragment of its pathway.

reaction | equation | compartment | EC | gene rule | PMID
N-Acetylneuraminate pyruvate-lyase | N-Acetyl-D-mannosamine + H2O + Phosphoenolpyruvate -> N-Acetylneuraminate + Phosphate | cytosol | 2.5.1.56 | WP_093661611.1 | -
Murein D,D-carboxypeptidase (murein5p3p) (periplasm) | H2O + Two linked disacharide pentapeptide and tripeptide murein units (uncrosslinked, middle of chain) -> D-Alanine + Two linked disacharide tetrapeptide and tripeptide murein units (uncrosslinked, middle of chain) | periplasm | 3.4.16.4 | WP_093657648.1 or WP_093658203.1 or WP_093659089.1 | -
Murein polymerizing transglycosylase | 2 Undecaprenyl-diphospho-N-acetylmuramoyl-(N-acetylglucosamine)-L-ala-D-glu-meso-2,6-diaminopimeloyl-D-ala-D-ala [cytosol] -> 2 H+ [cytosol] + 2 Undecaprenyl diphosphate [cytosol] + Two linked disacharide pentapeptide murein units (uncrosslinked, middle of chain) [periplasm] | several | - | WP_093655205.1 or WP_093657446.1 | -
Murein crosslinking transpeptidase 1A:(A2pm->D-ala) (periplasm) | Two linked disacharide pentapeptide murein units (uncrosslinked, middle of chain) -> D-Alanine + Two disacharide linked murein units, pentapeptide crosslinked tetrapeptide (A2pm->D-ala) (middle of chain) | periplasm | - | WP_093654470.1 | -
Murein D,D-carboxypeptidase (murein5px4p) (periplasm) | H2O + Two disacharide linked murein units, pentapeptide crosslinked tetrapeptide (A2pm->D-ala) (middle of chain) -> D-Alanine + Two disacharide linked murein units, tetrapeptide corsslinked tetrapeptide (A2pm->D-ala) (middle of chain) | periplasm | 3.4.16.4 | WP_093657648.1 or WP_093658203.1 or WP_093659089.1 | -
Murein crosslinking transpeptidase 1B:(A2pm->A2pm) (periplasm) | Two linked disacharide pentapeptide murein units (uncrosslinked, middle of chain) -> D-Alanyl-D-alanine + Two disacharide linked murein units, pentapeptide corsslinked tripeptide (A2pm->A2pm) (middle of chain) | periplasm | - | WP_093654470.1 | -
Murein D,D-carboxypeptidase (murein5p5p) (periplasm) | H2O + Two linked disacharide pentapeptide murein units (uncrosslinked, middle of chain) -> D-Alanine + Two linked disacharide pentapeptide and tetrapeptide murein units (uncrosslinked, middle of chain) | periplasm | 3.4.16.4 | WP_093657648.1 or WP_093658203.1 or WP_093659089.1 | -
Murein D,D-carboxypeptidase (murein5p4p) (periplasm) | H2O + Two linked disacharide pentapeptide and tetrapeptide murein units (uncrosslinked, middle of chain) -> D-Alanine + Two linked disacharide tetrapeptide murein units (uncrosslinked, middle of chain) | periplasm | 3.4.16.4 | WP_093657648.1 or WP_093658203.1 or WP_093659089.1 | -
Murein polymerizing transglycosylase 2 (three linked units) | Undecaprenyl-diphospho-N-acetylmuramoyl-(N-acetylglucosamine)-L-ala-D-glu-meso-2,6-diaminopimeloyl-D-ala-D-ala [cytosol] + Two linked disacharide pentapeptide murein units (uncrosslinked, middle of chain) [periplasm] -> H+ [cytosol] + Undecaprenyl diphosphate [cytosol] + Three linked disacharide pentapeptide murein units (uncrosslinked, middle of chain) [periplasm] | several | - | - | -
Murein crosslinking transpeptidase 1A:(A2pm->D-ala) (periplasm) | Three linked disacharide pentapeptide murein units (uncrosslinked, middle of chain) -> 2 D-Alanine + Three disacharide linked murein units (pentapeptide crosslinked tetrapeptide (A2pm->D-ala) tetrapeptide corsslinked tetrapeptide (A2pm->D-ala)) (middle of chain) | periplasm | - | WP_093654470.1 | -
Murein D,D-carboxypeptidase (murein5px4px4p) (periplasm) | H2O + Three disacharide linked murein units (pentapeptide crosslinked tetrapeptide (A2pm->D-ala) tetrapeptide corsslinked tetrapeptide (A2pm->D-ala)) (middle of chain) -> D-Alanine + Three disacharide linked murein units (tetrapeptide crosslinked tetrapeptide (A2pm->D-ala) & tetrapeptide corsslinked tetrapeptide (A2pm->D-ala)) (middle of chain) | periplasm | 3.4.16.4 | WP_093657648.1 or WP_093658203.1 or WP_093659089.1 | -

Subsystem: Murein Biosynthesis